Organism: Macaca mulatta

Ligands in cell-cell communication lists:
- CR2: listed by ConnectomeDB2025; inferred from the human pair; PMID 1386409

Receptor: FCER2